Biosynthesis of unsaturated fatty acids in Podospora anserina (strain S / ATCC MYA-4624 / DSM 980 / FGSC 10383)
Subsystem of Path2Models BMID000000141072, a genome-scale metabolic model of Podospora anserina (strain S / ATCC MYA-4624 / DSM 980 / FGSC 10383). It holds 11 reactions and 16 genes.
The model assigns no subsystems; reactions are grouped by the KEGG pathway of their KEGG reaction, so a group may be only a fragment of its pathway. Arrows are two-way because the pipeline did not curate directions.

1. R07763, EC 1.1.1.100
   H(+) + 3-Oxostearoyl-[acp] + NADPH ⇌ 3-Hydroxyoctadecanoyl-[acp] + NADP(+)  (intracellular)
   Genes: PODANS_1_5490 or PODANS_5_1990 or PODANS_5_11880 or PODANS_3_1620 or PODANS_2_7240 or PODANS_6_6580

2. R07764, EC 4.2.1.134
   H2O + (2E)-Octadecenoyl-[acp] ⇌ 3-Hydroxyoctadecanoyl-[acp]  (intracellular)
   Genes: PODANS_7_7470

3. R07759, EC 1.1.1.-, 1.1.1.211, 1.1.1.330
   H(+) + 3-oxooctadecanoyl-CoA(4-) + NADPH ⇌ 3-hydroxyoctadecanoyl-CoA(4-) + NADP(+)  (intracellular)
   Genes: PODANS_1_5490 or PODANS_5_1990 or PODANS_5_11880 or PODANS_3_1620 or PODANS_6_6580 or PODANS_2_7240

4. R07760, EC 4.2.1.-, 4.2.1.134, 4.2.1.17, 4.2.1.74
   H2O + trans-2-octadecenoyl-CoA(4-) ⇌ 3-hydroxyoctadecanoyl-CoA(4-)  (intracellular)
   Genes: PODANS_7_7470

5. R07761, EC 1.3.1.-, 1.3.1.38
   H(+) + NADPH + trans-2-octadecenoyl-CoA(4-) ⇌ stearoyl-CoA(4-) + NADP(+)  (intracellular)
   Genes: PODANS_3_5850

6. steroyl-CoA,hydrogen-donor:oxygen oxidoreductase, EC 1.14.19.1
   2 H(+) + 2 ferrocytochrome b5 + stearoyl-CoA(4-) + dioxygen ⇌ 2 ferricytochrome b5 + 2 H2O + oleoyl-CoA(4-)  (intracellular)
   Genes: PODANS_3_4190 or PODANS_3_8420

7. Palmitoyl-CoA hydrolase, EC 3.1.2.2, 3.1.2.22
   H2O + palmitoyl-CoA ⇌ H(+) + palmitate + CoA  (intracellular)
   Genes: PODANS_0_50 or PODANS_4_6540 or PODANS_3_3390 or PODANS_3_6950

8. R07758, EC 2.3.1.199
   H(+) + malonyl-CoA(5-) + palmitoyl-CoA ⇌ CoA + CO(2) + 3-oxooctadecanoyl-CoA(4-)  (intracellular)
   Genes: PODANS_2_11530

9. R07762, EC 2.3.1.179, 2.3.1.199, 2.3.1.41
   CO(2) + 3-Oxostearoyl-[acp] + holo-[acyl-carrier protein] ⇌ carboxyacetyl-[acyl-carrier protein] + palmitoyl-[acyl-carrier protein]  (intracellular)
   Genes: PODANS_7_9480 or PODANS_2_11530

10. R07765, EC 1.3.1.93
   H(+) + NADH(2-) + (2E)-Octadecenoyl-[acp] ⇌ Octadecanoyl-[acyl-carrier protein] + NAD(+)  (intracellular)
   Genes: PODANS_3_5850

11. Acyl-[acyl-carrier-protein],hydrogen-donor:oxygen oxidoreductase, EC 1.14.19.2
   Oleoyl-[acyl-carrier protein] + 2 H2O + an oxidized electron acceptor ⇌ Octadecanoyl-[acyl-carrier protein] + AH2 + dioxygen  (intracellular)
   Genes: PODANS_3_4190 or PODANS_3_8420

Genes: PODANS_7_9480, PODANS_2_11530, PODANS_1_5490, PODANS_5_1990, PODANS_5_11880, PODANS_3_1620, PODANS_2_7240, PODANS_6_6580, PODANS_0_50, PODANS_4_6540, PODANS_3_3390, PODANS_3_6950, PODANS_7_7470, PODANS_3_5850, PODANS_3_4190, PODANS_3_8420